A KEGG organism pathway
Organism: Deinococcus peraridilitoris (Prokaryotes > Bacteria > Deinococcota > Deinococcus)
Projected from a reference pathway through KEGG orthologs, so not all of it need apply to this organism.
Only part of this genome's gene assignments is listed here.

Reaction sequence 1 (genes listed for only part of it)
(1) Chorismate => 3-[(1-Carboxyvinyl)oxy]benzoate. Chorismate <=> 3-[(1-Carboxyvinyl)oxy]benzoate + H2O (R10666, EC 4.2.1.151). Catalysed by chorismate dehydratase: Deipe_2670.
(2) 3-[(1-Carboxyvinyl)oxy]benzoate => 6-Amino-6-deoxyfutalosine. Reaction R10667.
(3) 6-Amino-6-deoxyfutalosine => Dehypoxanthine futalosine. Reaction R10668.
(4) Dehypoxanthine futalosine => Cyclic dehypoxanthine futalosine. Dehypoxanthine futalosine + S-Adenosyl-L-methionine <=> Cyclic dehypoxanthine futalosine + 5'-Deoxyadenosine + L-Methionine (R08588, EC 1.21.98.1). Catalysed by cyclic dehypoxanthinyl futalosine synthase: Deipe_3284.
(5) Cyclic dehypoxanthine futalosine => 1,4-Dihydroxy-6-naphthoate. Cyclic dehypoxanthine futalosine <=> 1,4-Dihydroxy-6-naphthoate + Glycerone (R08589, EC 4.1.99.29). Catalysed by 5,8-dihydroxy-2-naphthoate synthase: Deipe_2939.

Further reactions
- (1R,6R)-6-Hydroxy-2-succinylcyclohexa-2,4-diene-1-carboxylate => 2-Succinylbenzoate. 2-Succinylbenzoate + H2O <=> (1R,6R)-6-Hydroxy-2-succinylcyclohexa-2,4-diene-1-carboxylate (R04031, EC 4.2.1.113). Catalysed by o-succinylbenzoate synthase: Deipe_3635.
- 1,4-Dihydroxy-2-naphthoyl-CoA => 1,4-Dihydroxy-2-naphthoate. 1,4-Dihydroxy-2-naphthoyl-CoA + H2O <=> 1,4-Dihydroxy-2-naphthoate + CoA (R07262, EC 3.1.2.28). Catalysed by 1,4-dihydroxy-2-naphthoyl-CoA hydrolase: Deipe_0417.
- 2-Methoxy-6-all-trans-polyprenyl-1,4-benzoquinol => 5-Methoxy-2-methyl-3-(all-trans-polyprenyl)benzene-1,4-diol. S-Adenosyl-L-methionine + 2-Methoxy-6-all-trans-polyprenyl-1,4-benzoquinol <=> S-Adenosyl-L-homocysteine + 5-Methoxy-2-methyl-3-(all-trans-polyprenyl)benzene-1,4-diol (R09737, EC 2.1.1.201). Catalysed by demethylmenaquinone methyltransferase / 2-methoxy-6-polyprenyl-1,4-benzoquinol methylase: Deipe_2412.
- Demethylmenaquinol => Menaquinol. Demethylmenaquinol + S-Adenosyl-L-methionine <=> Menaquinol + S-Adenosyl-L-homocysteine (R09736, EC 2.1.1.163). Catalysed by demethylmenaquinone methyltransferase / 2-methoxy-6-polyprenyl-1,4-benzoquinol methylase: Deipe_2412.
- 2-Polyprenyl-6-methoxy-1,4-benzoquinone + S-Adenosyl-L-methionine <=> 2-Polyprenyl-3-methyl-6-methoxy-1,4-benzoquinone + S-Adenosyl-L-homocysteine (R08774). Catalysed by demethylmenaquinone methyltransferase / 2-methoxy-6-polyprenyl-1,4-benzoquinol methylase: Deipe_2412.

Name of this pathway: Ubiquinone and other terpenoid-quinone biosynthesis - Deinococcus peraridilitoris
KEGG pathway dpd00130
Class: Metabolism > Metabolism of cofactors and vitamins
